One subsystem of Path2Models BMID000000141169, a genome-scale metabolic model of Geobacter sp. (strain M21): 32 reactions and 74 genes.
The model assigns no subsystems; reactions are grouped by the KEGG pathway of their KEGG reaction, so a group may be only a fragment of its pathway. Arrows are two-way because the pipeline did not curate directions.

- H(+) + D-fructofuranose 1,6-bisphosphate(4-) + ADP <-> ATP + beta-D-fructofuranose 6-phosphate(2-) in the intracellular. ATP:D-fructose-6-phosphate 1-phosphotransferase (EC 2.7.1.11), encoded by GM21_1031 or GM21_1236 or GM21_1392 or GM21_1769 or GM21_1808 or MetaCyc_GHKM_1054_MONOMER or MetaCyc_GHKM_1262_MONOMER or MetaCyc_GHKM_1421_MONOMER or MetaCyc_GHKM_1801_MONOMER. KEGG R00756, R04779.
- H2O + D-fructofuranose 1,6-bisphosphate(4-) <-> beta-D-fructofuranose 6-phosphate(2-) + phosphate in the intracellular. D-Fructose-1,6-bisphosphate 1-phosphohydrolase (EC 3.1.3.11), encoded by GM21_1808 or GM21_1031 or GM21_1236 or GM21_1392 or GM21_1769 or MetaCyc_GHKM_1840_MONOMER. KEGG R00762, R04780.
- CoA + acetyl phosphate(2-) <-> acetyl-CoA(4-) + phosphate in the intracellular. acetyl-CoA:phosphate acetyltransferase (EC 2.3.1.8), encoded by GM21_1947 or MetaCyc_GHKM_1982_MONOMER. KEGG R00230.
- H(+) + acetyl-CoA(4-) + 5,6,7,8-tetrahydromethanopterin(3-) <-> CoA + 5-methyl-5,6,7,8-tetrahydromethanopterin + carbon monoxide(1+) in the intracellular. carbon monoxide dehydrogenase/acetyl-CoA synthase (CODH/ACS) (EC 1.2.7.4, 1.2.99.2, 2.1.1.245, 2.3.1.-, 2.3.1.169), encoded by GM21_2836 or GM21_2837. KEGG R09096.
- H(+) + CO(2) + reduced ferredoxin + acetyl-CoA(4-) <-> CoA + oxidized ferredoxin + pyruvate in the intracellular. pyruvate:ferredoxin 2-oxidoreductase (CoA-acetylating) (EC 1.2.7.-, 1.2.7.1), encoded by GM21_0475 or GM21_0476 or GM21_0477 or GM21_0718 or GM21_1967 or GM21_1973 or GM21_1974 or GM21_3566 or GM21_0192 or GM21_4125 or MetaCyc_GHKM_196_MONOMER or MetaCyc_GHKM_1200_MONOMER or MetaCyc_GHKM_1357_MONOMER or MetaCyc_GHKM_2904_MONOMER or MetaCyc_GHKM_4201_MONOMER. KEGG R01196.
- H2O + pyruvate + ATP <-> 2 H(+) + AMP + phosphoenolpyruvate + phosphate in the intracellular. ATP:pyruvate,water phosphotransferase (EC 2.7.9.2), encoded by GM21_3093. KEGG R00199.
- H2O + phosphoenolpyruvate <-> 2-phospho-D-glycerate in the intracellular. 2-phospho-D-glycerate hydro-lyase (phosphoenolpyruvate-forming) (EC 4.2.1.11), encoded by GM21_3264 or MetaCyc_GHKM_3323_MONOMER. KEGG R00658.
- 3-phospho-D-glycerate <-> 2-phospho-D-glycerate in the intracellular. 2-Phospho-D-glycerate 2,3-phosphomutase (EC 5.4.2.1, 5.4.2.4), encoded by GM21_2331 or GM21_3570 or GM21_3858 or MetaCyc_GHKM_3934_MONOMER or MetaCyc_GHKM_2372_MONOMER. KEGG R01518.
- H(+) + 2-phospho-D-glycerate + ADP <-> D-glycerate + ATP in the intracellular. ATP:(R)-glycerate 2-phosphotransferase (EC 2.7.1.165, 2.7.1.31), encoded by MetaCyc_GHKM_3793_MONOMER. KEGG R08572.
- H(+) + NADH(2-) + 3-hydroxypyruvate <-> D-glycerate + NAD(+) in the intracellular. D-Glycerate:NAD+ 2-oxidoreductase (EC 1.1.1.26, 1.1.1.29, 1.1.1.79, 1.1.1.81), encoded by GM21_2565 or GM21_3717. KEGG R01388.
- H(+) + NADH(2-) + oxaloacetate <-> NAD(+) + (S)-malate in the intracellular. (S)-malate:NAD+ oxidoreductase (EC 1.1.1.299, 1.1.1.37, 1.1.1.38), encoded by GM21_1325 or MetaCyc_GHKM_1353_MONOMER. KEGG R00342.
- CoA + ATP + (S)-malate <-> (S)-malyl-CoA + ADP + phosphate in the intracellular. (S)-Malate:CoA ligase (ADP-forming) (EC 6.2.1.9), encoded by MetaCyc_GHKM_2833_MONOMER. KEGG R01256.
- acetyl-CoA(4-) + glyoxylate <-> (S)-malyl-CoA in the intracellular. (3S)-3-carboxy-3-hydroxypropanoyl-CoA glyoxylate-lyase (acetyl-CoA-forming) (EC 4.1.3.24), encoded by MetaCyc_GHKM_4020_MONOMER. KEGG R00473.
- H(+) + NADH(2-) + 3-phospho-hydroxypyruvate <-> 3-phospho-D-glycerate + NAD(+) in the intracellular. 3-Phospho-D-glycerate:NAD+ 2-oxidoreductase (EC 1.1.1.95), encoded by GM21_2256 or MetaCyc_GHKM_2297_MONOMER. KEGG R01513.
- formate + NAD(+) <-> NADH(2-) + CO(2) in the intracellular. Formate:NAD+ oxidoreductase (EC 1.2.1.2), encoded by GM21_1955 or GM21_1956 or GM21_2638 or GM21_2639 or GM21_2640 or GM21_4004 or GM21_0672 or MetaCyc_GHKM_1990_MONOMER or MetaCyc_GHKM_2681_MONOMER or MetaCyc_GHKM_2683_MONOMER. KEGG R00519.
- H(+) + oxaloacetate + phosphate <-> CO(2) + H2O + phosphoenolpyruvate in the intracellular. phosphate:oxaloacetate carboxy-lyase (adding phosphate;phosphoenolpyruvate-forming) (EC 4.1.1.31), encoded by GM21_0209 or GM21_0748 or GM21_0749. KEGG R00345.
- formate + NADP(+) <-> CO(2) + NADPH in the intracellular. formate:NADP+ oxidoreductase (EC 1.2.1.2, 1.2.1.43), encoded by GM21_0672 or GM21_1955 or GM21_1956 or GM21_2638 or GM21_2639 or GM21_2640 or GM21_4004 or MetaCyc_GHKM_1990_MONOMER or MetaCyc_GHKM_2681_MONOMER or MetaCyc_GHKM_2683_MONOMER. KEGG R00134.
- 4 H(+) + methanofuranate(4-) + CO(2) + AH2 <-> N-formylmethanofuran(5-) + H2O + an oxidized electron acceptor in the intracellular. Formylmethanofuran:(acceptor) oxidoreductase (EC 1.2.99.5), encoded by GM21_3052 or MetaCyc_GHKM_3099_MONOMER. KEGG R03015.
- N-formylmethanofuran(5-) + H2O <-> methanofuranate(4-) + formate in the intracellular. R08060 (EC 1.2.99.5), encoded by GM21_3052. KEGG R08060.
- H(+) + NADH(2-) + formaldehyde <-> methanol + NAD(+) in the intracellular. methanol:NAD+ oxidoreductase (EC 1.1.1.244), encoded by GM21_0311. KEGG R00605.
- hydrogen peroxide + formaldehyde <-> methanol + dioxygen in the intracellular. Methanol:oxygen oxidereductase (EC 1.1.3.13), encoded by GM21_0311. KEGG R00608.
- 2 H(+) + 2 ferrocytochrome c + formaldehyde <-> methanol + 2 ferricytochrome c in the intracellular. methanol:ferricytochrome-c oxidoreductase (EC 1.1.2.7), encoded by GM21_0311. KEGG R01146.
- diphosphate(3-) + AMP + acetyl-CoA(4-) <-> CoA + acetate + ATP in the intracellular. Acetate:CoA ligase (AMP-forming) (EC 6.2.1.1), encoded by MetaCyc_GHKM_2869_MONOMER. KEGG R00235.
- acetyl phosphate(2-) + ADP <-> acetate + ATP in the intracellular. ATP:acetate phosphotransferase (EC 2.7.2.1, 2.7.2.15), encoded by GM21_1946 or MetaCyc_GHKM_336_MONOMER or MetaCyc_GHKM_1981_MONOMER. KEGG R00315.
- methanophenazine + coenzyme M + Coenzyme B <-> CoM-S-S-CoB(4-) + dihydromethanophenazine in the intracellular. Coenzyme B:coenzyme M:methanophenazine oxidoreductase (EC 1.8.98.1), encoded by GM21_0029 or GM21_0030 or GM21_0031 or GM21_2807. KEGG R04540.
- H2O + O-phospho-L-serine <-> L-serine + phosphate in the intracellular. O-phospho-L-serine phosphohydrolase (EC 3.1.3.2, 3.1.3.26, 3.1.3.3, 3.1.3.8), no gene assigned. KEGG R00582.
- (6R)-5,10-methylenetetrahydrofolate + H2O + glycine <-> L-serine + (6S)-5,6,7,8-tetrahydrofolate in the intracellular. 5,10-Methylenetetrahydrofolate:glycine hydroxymethyltransferase (EC 2.1.2.1), encoded by GM21_1160 or GM21_0389 or MetaCyc_GHKM_1183_MONOMER. KEGG R00945.
- H2O + glycine + 5,10-methylenetetrahydromethanopterin(3-) <-> L-serine + 5,6,7,8-tetrahydromethanopterin(3-) in the intracellular. 5,10-methylenetetrahydromethanopterin:glycine hydroxymethyltransferase (EC 2.1.2.-, 2.1.2.1), encoded by GM21_1160. KEGG R09099.
- L-serine + glyoxylate <-> glycine + 3-hydroxypyruvate in the intracellular. L-Serine:glyoxylate aminotransferase (EC 2.6.1.45), encoded by GM21_1160 or MetaCyc_GHKM_767_MONOMER. KEGG R00588.
- 2-oxoglutarate + O-phospho-L-serine <-> 3-phospho-hydroxypyruvate + L-glutamate in the intracellular. 3-Phosphoserine:2-oxoglutarate aminotransferase (EC 2.6.1.52), no gene assigned. KEGG R04173.
- D-fructofuranose 1,6-bisphosphate(4-) <-> D-glyceraldehyde 3-phosphate + glycerone phosphate in the intracellular. D-fructose-1,6-bisphosphate D-glyceraldehyde-3-phosphate-lyase (glycerone-phosphate-forming) (EC 4.1.2.13), no gene assigned. KEGG R01068, R01070.
- formaldehyde + glutathione <-> S-(hydroxymethyl)glutathione(1-) in the intracellular. S-(hydroxymethyl)glutathione synthase (EC 4.4.1.22), no gene assigned. KEGG R06982.

Genes: GM21_3264, MetaCyc_GHKM_3323_MONOMER, GM21_2331, GM21_3570, GM21_3858, MetaCyc_GHKM_3934_MONOMER, MetaCyc_GHKM_2372_MONOMER, GM21_1031, GM21_1236, GM21_1392, GM21_1769, GM21_1808, MetaCyc_GHKM_1054_MONOMER, MetaCyc_GHKM_1262_MONOMER, MetaCyc_GHKM_1421_MONOMER, MetaCyc_GHKM_1801_MONOMER, MetaCyc_GHKM_1840_MONOMER, GM21_1325, MetaCyc_GHKM_1353_MONOMER, GM21_2256, MetaCyc_GHKM_2297_MONOMER, GM21_2565, GM21_3717, GM21_1160, GM21_0389, MetaCyc_GHKM_1183_MONOMER, GM21_1947, MetaCyc_GHKM_1982_MONOMER, GM21_1946, MetaCyc_GHKM_336_MONOMER, MetaCyc_GHKM_1981_MONOMER, GM21_0209, GM21_0748, GM21_0749, GM21_1955, GM21_1956, GM21_2638, GM21_2639, GM21_2640, GM21_4004, GM21_0672, MetaCyc_GHKM_1990_MONOMER, MetaCyc_GHKM_2681_MONOMER, MetaCyc_GHKM_2683_MONOMER, GM21_3052, GM21_2836, GM21_2837, GM21_0029, GM21_0030, GM21_0031, GM21_2807, MetaCyc_GHKM_3099_MONOMER, GM21_0311, GM21_0475, GM21_0476, GM21_0477, GM21_0718, GM21_1967, GM21_1973, GM21_1974, GM21_3566, GM21_0192, GM21_4125, MetaCyc_GHKM_196_MONOMER, MetaCyc_GHKM_1200_MONOMER, MetaCyc_GHKM_1357_MONOMER, MetaCyc_GHKM_2904_MONOMER, MetaCyc_GHKM_4201_MONOMER, GM21_3093, MetaCyc_GHKM_767_MONOMER, MetaCyc_GHKM_3793_MONOMER, MetaCyc_GHKM_2869_MONOMER, MetaCyc_GHKM_4020_MONOMER, MetaCyc_GHKM_2833_MONOMER

Subsystem: Methane metabolism